Phenylalanine metabolism in Scardovia wiggsiae F0424
Subsystem of AGORA2 Scardovia wiggsiae F0424, a genome-scale metabolic model of Scardovia wiggsiae F0424, version 2.01. It holds 3 reactions and 2 genes.

1. chorismate synthase (CHORS), EC 4.2.3.5
   5-O-(1-Carboxyvinyl)-3-phosphoshikimate -> chorismate + phosphate  (cytosol)
   Genes: HMPREF9156_RS07115

2. L-arogenate:2-oxoglutarate aminotransferase (LARGNAT), EC 2.6.1.57
   L-Arogenate + Oxaloacetate <-> L-aspartate + Prephenate  (cytosol)
   Genes: HMPREF9156_RS0104770

3. Phenylalanine Transaminase (PHETA1), EC 2.6.1.1, 2.6.1.42, 2.6.1.5, 2.6.1.57, 2.6.1.58, 2.6.1.9
   2-Oxoglutarate + L-phenylalanine <-> L-glutamate + keto-phenylpyruvate  (cytosol)
   Genes: HMPREF9156_RS0104770 and unknown gene